MapMan bin: Protein biosynthesis > ribosome biogenesis > rRNA biosynthesis > post-transcriptional rRNA modification > pseudouridylation > H/ACA small nucleolar ribonucleoprotein (snoRNP) rRNA pseudouridylation complex > non-core component Nhp2/Naf1
Species: Zostera marina
Database: MapMan bin assignment (PLAZA 5.0)
Identifier: 17.1.1.2.2.1.4
Parent bin: Protein biosynthesis > ribosome biogenesis > rRNA biosynthesis > post-transcriptional rRNA modification > pseudouridylation > H/ACA small nucleolar ribonucleoprotein (snoRNP) rRNA pseudouridylation complex

Genes assigned to this bin (1):
- Zosma01g17210
